Organism: Brachypodium distachyon
Source: MapMan bin assignment (PLAZA 5.0)

Genes assigned to this bin (72):
Bradi3g41817, Bradi4g00813, Bradi4g25343, LOC100821347, LOC100822382, LOC100822385, LOC100823248, LOC100823451, LOC100823660, LOC100823661, LOC100824515, LOC100824834, LOC100825137, LOC100825273, LOC100825393, LOC100825896, LOC100826037, LOC100826051, LOC100826071, LOC100827008, LOC100827309, LOC100827454, LOC100827640, LOC100828100, LOC100828964,
LOC100829306, LOC100829391, LOC100829753, LOC100831426, LOC100831782, LOC100831882, LOC100832880, LOC100833178, LOC100833756, LOC100834249, LOC100834655, LOC100834723, LOC100834879, LOC100834921, LOC100835109, LOC100835529, LOC100836250, LOC100836269, LOC100836290, LOC100836332, LOC100836708, LOC100836913, LOC100837389, LOC100838130, LOC100838899,
LOC100839153, LOC100839215, LOC100840761, LOC100840894, LOC100841034, LOC100841220, LOC100841377, LOC100841768, LOC100841983, LOC100843010, LOC100843197, LOC100843779, LOC100843849, LOC100843982, LOC100844010, LOC100844577, LOC100845104, LOC100845340, LOC100846555, LOC104582141, LOC104582286, LOC112268704

MapMan bin: RNA biosynthesis > transcriptional regulation > bZIP  transcription factor superfamily > transcription factor (bZIP)
Identifier: 15.5.4.1
Parent bin: RNA biosynthesis > transcriptional regulation > bZIP  transcription factor superfamily
